L-threonine biosynthesis in Metabacillus lacus

Class: Amino-acid biosynthesis. Proteins placed by automatic annotation (unreviewed entries).

Sub-pathway: L-threonine from L-aspartate
Step 1 of 5: aspartate kinase (EC 2.7.2.4). Genes: dapG (GJU40_00500, A0A7X2IWA7), GJU40_06400 (A0A7X2IXU3)
  L-aspartate + ATP = 4-phospho-L-aspartate + ADP [RHEA:23776]
Step 2 of 5: aspartate-semialdehyde dehydrogenase (EC 1.2.1.11). Genes: asd (GJU40_00495, A0A7X2IVP9)
  L-aspartate 4-semialdehyde + phosphate + NADP(+) = 4-phospho-L-aspartate + NADPH + H(+) [RHEA:24284]
Step 3 of 5: homoserine dehydrogenase (EC 1.1.1.3). Genes: GJU40_13135 (A0A7X2LZ62), GJU40_13825 (A0A7X2M0J3)
  L-homoserine + NADP(+) = L-aspartate 4-semialdehyde + NADPH + H(+) [RHEA:15761]
Step 4 of 5: homoserine kinase (EC 2.7.1.39). Genes: thrB (GJU40_13815, A0A7X2LY43)
  L-homoserine + ATP = O-phospho-L-homoserine + ADP + H(+) [RHEA:13985]
Step 5 of 5: threonine synthase (EC 4.2.3.1). Genes: GJU40_13820 (A0A7X2LZB1)
  O-phospho-L-homoserine + H2O = L-threonine + phosphate [RHEA:10840]
